# maker-scaffold8800-augustus-gene-1.20 targets (part 3 of 3)

Organism: Eragrostis tef
Source: PlantRegMap
Method: promoter scan with the factor's binding motif, no further support

Genes with the motif in their promoter, continued:
snap_masked-scaffold12373-abinit-gene-0.10, maker-scaffold3289-augustus-gene-0.24, maker-scaffold4851-augustus-gene-0.39, maker-scaffold6777-snap-gene-0.50, maker-scaffold659-snap-gene-0.24, augustus_masked-scaffold7165-abinit-gene-0.6, maker-scaffold4687-augustus-gene-2.45, maker-scaffold12697-snap-gene-0.17, maker-scaffold10663-snap-gene-1.11, maker-scaffold2674-augustus-gene-0.9, maker-scaffold6311-augustus-gene-0.31, maker-scaffold1239-augustus-gene-0.34, maker-scaffold1098-augustus-gene-0.26, maker-scaffold18706-snap-gene-0.8, maker-scaffold2408-snap-gene-0.28, maker-scaffold1280-augustus-gene-1.39, maker-scaffold6571-augustus-gene-1.21, maker-scaffold4690-augustus-gene-0.38, maker-scaffold7158-augustus-gene-0.45, maker-scaffold4573-snap-gene-0.29, maker-scaffold6571-augustus-gene-1.20, maker-scaffold105-augustus-gene-3.47, maker-scaffold4802-snap-gene-0.63, snap_masked-scaffold12917-abinit-gene-0.9, augustus_masked-scaffold1147-abinit-gene-1.2,
snap_masked-scaffold2891-abinit-gene-1.17, augustus_masked-scaffold8235-abinit-gene-0.4, maker-scaffold1314-augustus-gene-3.45, augustus_masked-scaffold637-abinit-gene-0.3, maker-scaffold955-snap-gene-1.48, maker-scaffold10432-augustus-gene-0.19, maker-scaffold389-augustus-gene-1.37, maker-scaffold578-snap-gene-0.21, augustus_masked-scaffold880-abinit-gene-1.0, snap_masked-scaffold7458-abinit-gene-0.12, maker-scaffold7833-augustus-gene-0.27, maker-scaffold3116-snap-gene-1.58, snap_masked-scaffold1834-abinit-gene-0.18, augustus_masked-scaffold5820-abinit-gene-0.4, maker-scaffold482-augustus-gene-1.20, maker-scaffold1548-augustus-gene-0.17, maker-scaffold1851-snap-gene-0.39, maker-scaffold3866-augustus-gene-0.42, maker-scaffold11114-augustus-gene-0.51, maker-scaffold2802-snap-gene-0.28, snap_masked-scaffold1636-abinit-gene-2.17, maker-scaffold9310-snap-gene-0.32, maker-scaffold637-augustus-gene-0.31, maker-scaffold3667-augustus-gene-0.12, maker-scaffold174-augustus-gene-0.27,
augustus_masked-scaffold1585-abinit-gene-1.5, maker-scaffold3010-snap-gene-1.32, maker-scaffold5525-snap-gene-0.20, snap_masked-scaffold119-abinit-gene-3.14, maker-scaffold2905-augustus-gene-1.33, maker-scaffold1536-snap-gene-1.44, maker-scaffold10514-augustus-gene-0.26, maker-scaffold1327-snap-gene-4.57, maker-scaffold6766-augustus-gene-0.22, maker-scaffold4087-snap-gene-0.33, maker-scaffold10716-snap-gene-0.21, augustus_masked-scaffold22024-abinit-gene-0.0, snap_masked-scaffold3991-abinit-gene-0.6, maker-scaffold3571-snap-gene-0.28, maker-scaffold10974-snap-gene-0.31, augustus_masked-scaffold4414-abinit-gene-0.0, augustus_masked-scaffold4351-abinit-gene-0.7, maker-scaffold1996-snap-gene-0.30, maker-scaffold972-augustus-gene-0.33, maker-scaffold1206-snap-gene-0.22, augustus_masked-scaffold380-abinit-gene-0.2, maker-scaffold5558-snap-gene-1.35, maker-scaffold4438-snap-gene-0.41, maker-scaffold2031-snap-gene-0.41, maker-scaffold2459-augustus-gene-0.36,
maker-scaffold556-augustus-gene-1.22, augustus_masked-scaffold9049-abinit-gene-0.0, snap_masked-scaffold1528-abinit-gene-0.19, maker-scaffold553-augustus-gene-5.27, maker-scaffold13292-augustus-gene-0.9, snap_masked-scaffold6551-abinit-gene-0.24, maker-scaffold925-snap-gene-3.36, augustus_masked-scaffold20126-abinit-gene-0.4, maker-scaffold2706-snap-gene-0.39, maker-scaffold5832-augustus-gene-0.21, maker-scaffold738-snap-gene-0.34, maker-scaffold9749-augustus-gene-0.10, augustus_masked-scaffold4027-abinit-gene-1.1, maker-scaffold840-snap-gene-0.26, maker-scaffold7619-augustus-gene-0.36, maker-scaffold12965-augustus-gene-0.7, snap_masked-scaffold7205-abinit-gene-1.14, maker-scaffold5534-augustus-gene-0.35, maker-scaffold5281-augustus-gene-0.12, snap_masked-scaffold214-abinit-gene-1.20, maker-scaffold3673-snap-gene-0.18, snap_masked-scaffold683-abinit-gene-0.35, maker-scaffold2449-augustus-gene-1.42, maker-scaffold1954-augustus-gene-0.14, maker-scaffold17701-augustus-gene-0.10,
maker-scaffold1667-snap-gene-1.15, maker-scaffold4-augustus-gene-1.43, maker-scaffold9539-snap-gene-0.46, maker-scaffold6288-augustus-gene-0.19, maker-scaffold1022-snap-gene-1.46, maker-scaffold2626-snap-gene-0.64, maker-scaffold4849-augustus-gene-0.28, maker-scaffold3210-augustus-gene-0.33, maker-scaffold6421-snap-gene-0.44, maker-scaffold12047-snap-gene-0.44, maker-scaffold2638-snap-gene-2.34, maker-scaffold10605-snap-gene-0.25, maker-scaffold12608-augustus-gene-0.22, maker-scaffold3117-snap-gene-0.38, maker-scaffold1960-snap-gene-1.31, maker-scaffold6073-augustus-gene-0.4, maker-scaffold6568-snap-gene-0.22, maker-scaffold1531-augustus-gene-0.11, maker-scaffold3280-augustus-gene-1.36, maker-scaffold364-augustus-gene-3.31, maker-scaffold1767-snap-gene-2.38, maker-scaffold7626-augustus-gene-0.22, maker-scaffold14142-snap-gene-0.31, maker-scaffold3847-snap-gene-0.15, maker-scaffold461-snap-gene-3.30,
maker-scaffold10230-snap-gene-0.9, maker-scaffold4749-augustus-gene-0.37, maker-scaffold2913-augustus-gene-2.30, maker-scaffold48-snap-gene-4.24, maker-scaffold371-snap-gene-0.43, maker-scaffold4952-augustus-gene-0.33, maker-scaffold2071-augustus-gene-2.33, augustus_masked-scaffold4682-abinit-gene-0.4, maker-scaffold4893-augustus-gene-1.13, maker-scaffold1675-augustus-gene-0.28, maker-scaffold2706-augustus-gene-1.28, maker-scaffold7587-snap-gene-0.33, maker-scaffold11158-snap-gene-0.45, maker-scaffold8756-augustus-gene-0.14, maker-scaffold5899-augustus-gene-0.11, snap_masked-scaffold3971-abinit-gene-0.41, maker-scaffold2426-snap-gene-2.20, maker-scaffold5161-snap-gene-0.20, maker-scaffold822-augustus-gene-0.29, augustus_masked-scaffold4376-abinit-gene-0.0, augustus_masked-scaffold9286-abinit-gene-0.4, augustus_masked-scaffold984-abinit-gene-2.1, augustus_masked-scaffold2848-abinit-gene-0.2, maker-scaffold8096-augustus-gene-0.38, maker-scaffold2923-augustus-gene-2.24,
snap_masked-scaffold1994-abinit-gene-0.26, maker-scaffold5925-augustus-gene-0.23, snap_masked-scaffold2383-abinit-gene-1.10, maker-scaffold2894-augustus-gene-0.29, maker-scaffold12706-snap-gene-0.58, maker-scaffold2227-snap-gene-1.46, maker-scaffold1023-snap-gene-0.48, maker-scaffold4369-augustus-gene-1.21, augustus_masked-scaffold5283-abinit-gene-0.10, maker-scaffold1902-augustus-gene-0.34, maker-scaffold13588-augustus-gene-0.19, maker-scaffold3419-augustus-gene-0.39, snap_masked-scaffold1523-abinit-gene-0.16, maker-scaffold628-snap-gene-1.66, maker-scaffold2037-augustus-gene-0.36, snap_masked-scaffold3926-abinit-gene-1.10, snap_masked-scaffold2760-abinit-gene-1.32, augustus_masked-scaffold8679-abinit-gene-0.4, snap_masked-scaffold883-abinit-gene-1.23, maker-scaffold202-augustus-gene-3.32, maker-scaffold1438-snap-gene-0.27, maker-scaffold4431-augustus-gene-3.42, snap_masked-scaffold1675-abinit-gene-1.3, maker-scaffold4350-snap-gene-0.22, maker-scaffold3739-snap-gene-0.35,
snap_masked-scaffold15274-abinit-gene-0.3, maker-scaffold2900-snap-gene-0.47, maker-scaffold190-augustus-gene-0.40, maker-scaffold5889-snap-gene-0.42, maker-scaffold6027-augustus-gene-0.17, augustus_masked-scaffold2150-abinit-gene-0.1, maker-scaffold1023-snap-gene-0.45, maker-scaffold2687-augustus-gene-0.3, maker-scaffold7112-augustus-gene-0.27, maker-scaffold8964-augustus-gene-0.32, maker-scaffold1476-augustus-gene-0.38, maker-scaffold1045-snap-gene-0.27, maker-scaffold11057-augustus-gene-0.13, maker-scaffold958-augustus-gene-0.36, maker-scaffold3333-augustus-gene-0.44, maker-scaffold5486-snap-gene-0.40, augustus_masked-scaffold10559-abinit-gene-0.1, maker-scaffold16607-augustus-gene-0.4, maker-scaffold2698-snap-gene-1.16, maker-scaffold972-snap-gene-1.27, maker-scaffold2857-augustus-gene-1.19, snap_masked-scaffold2936-abinit-gene-2.23, maker-scaffold1130-snap-gene-0.23, snap_masked-scaffold1064-abinit-gene-1.30, snap_masked-scaffold8292-abinit-gene-0.21,
maker-scaffold1892-snap-gene-2.14, maker-scaffold2471-snap-gene-0.23, maker-scaffold1138-snap-gene-0.36, maker-scaffold1314-snap-gene-3.53, maker-scaffold2400-augustus-gene-2.32, maker-scaffold1555-snap-gene-0.15, maker-scaffold2134-augustus-gene-1.29, maker-scaffold6941-augustus-gene-0.5, maker-scaffold6255-snap-gene-0.40, maker-scaffold547-snap-gene-1.42, snap_masked-scaffold2381-abinit-gene-0.16, maker-scaffold919-snap-gene-0.27, maker-scaffold5445-augustus-gene-0.28, maker-scaffold6083-snap-gene-0.24, augustus_masked-scaffold10929-abinit-gene-0.3, maker-scaffold3115-snap-gene-0.22, augustus_masked-scaffold2091-abinit-gene-0.1, maker-scaffold4836-snap-gene-0.37, maker-scaffold586-snap-gene-0.39, maker-scaffold10284-augustus-gene-0.43, maker-scaffold5925-snap-gene-0.26, maker-scaffold1889-snap-gene-0.55, maker-scaffold6444-augustus-gene-0.16, maker-scaffold11185-augustus-gene-0.23, maker-scaffold2512-snap-gene-0.19,
maker-scaffold112-augustus-gene-0.22, maker-scaffold3203-augustus-gene-0.30, maker-scaffold11146-snap-gene-0.23, maker-scaffold7773-snap-gene-0.35, maker-scaffold217-snap-gene-2.57, augustus_masked-scaffold2913-abinit-gene-3.6, snap_masked-scaffold3102-abinit-gene-1.24, maker-scaffold8077-augustus-gene-1.40, maker-scaffold2066-snap-gene-0.45, maker-scaffold3117-augustus-gene-0.33, augustus_masked-scaffold8380-abinit-gene-0.0, maker-scaffold5051-augustus-gene-1.26, snap_masked-scaffold3435-abinit-gene-0.19, maker-scaffold512-snap-gene-0.31, snap_masked-scaffold16948-abinit-gene-0.5, maker-scaffold3173-snap-gene-0.40, maker-scaffold7591-augustus-gene-1.37, maker-scaffold8087-snap-gene-0.29, maker-scaffold2112-snap-gene-3.27, maker-scaffold13177-snap-gene-0.39, maker-scaffold5751-snap-gene-0.46, maker-scaffold3981-augustus-gene-0.2, maker-scaffold441-augustus-gene-1.32, maker-scaffold3703-augustus-gene-0.17, maker-scaffold5113-snap-gene-0.20,
maker-scaffold1064-augustus-gene-3.13, maker-scaffold2153-augustus-gene-1.51, maker-scaffold1134-augustus-gene-0.20, maker-scaffold926-augustus-gene-0.31, maker-scaffold489-augustus-gene-2.52, maker-scaffold449-augustus-gene-2.30, maker-scaffold5261-augustus-gene-0.5, maker-scaffold7921-augustus-gene-0.27, maker-scaffold3159-snap-gene-2.24, maker-scaffold525-snap-gene-3.51, maker-scaffold2787-augustus-gene-0.25, maker-scaffold762-augustus-gene-0.25, maker-scaffold6837-augustus-gene-0.25, augustus_masked-scaffold4026-abinit-gene-1.6, maker-scaffold9806-snap-gene-0.32, maker-scaffold64-augustus-gene-0.18, maker-scaffold2150-snap-gene-0.40, maker-scaffold9201-snap-gene-0.8, maker-scaffold1865-snap-gene-0.32, maker-scaffold4406-snap-gene-0.34, maker-scaffold2286-augustus-gene-0.10, augustus_masked-scaffold5799-abinit-gene-0.3, snap_masked-scaffold7260-abinit-gene-1.7, maker-scaffold2506-augustus-gene-0.29, augustus_masked-scaffold5062-abinit-gene-2.0,
augustus_masked-scaffold739-abinit-gene-0.0, maker-scaffold3541-augustus-gene-1.51, snap_masked-scaffold370-abinit-gene-2.28, augustus_masked-scaffold6983-abinit-gene-0.2, maker-scaffold10191-augustus-gene-0.21, maker-scaffold8066-snap-gene-0.39, maker-scaffold5331-snap-gene-1.27, maker-scaffold9047-snap-gene-0.15, maker-scaffold4853-snap-gene-0.33, augustus_masked-scaffold770-abinit-gene-0.15, maker-scaffold2092-augustus-gene-0.28, maker-scaffold2085-augustus-gene-1.37, augustus_masked-scaffold1281-abinit-gene-3.11, snap_masked-scaffold1593-abinit-gene-0.18, maker-scaffold2636-snap-gene-1.30, maker-scaffold1365-augustus-gene-2.29, snap_masked-scaffold2816-abinit-gene-0.30, maker-scaffold2283-augustus-gene-0.25, snap_masked-scaffold3842-abinit-gene-1.19, maker-scaffold269-augustus-gene-0.38, augustus_masked-scaffold10865-abinit-gene-0.1, maker-scaffold5975-augustus-gene-0.48, augustus_masked-scaffold1080-abinit-gene-0.4, maker-scaffold2575-augustus-gene-1.23, maker-scaffold8031-snap-gene-0.19,
maker-scaffold1646-augustus-gene-0.29, maker-scaffold494-snap-gene-1.33, maker-scaffold2510-snap-gene-0.33, maker-scaffold2025-augustus-gene-2.29, snap_masked-scaffold326-abinit-gene-2.11, maker-scaffold17986-snap-gene-0.5, maker-scaffold304-augustus-gene-1.35, maker-scaffold4371-augustus-gene-0.28, maker-scaffold1669-augustus-gene-3.38, maker-scaffold2739-augustus-gene-1.26, augustus_masked-scaffold7689-abinit-gene-0.13, maker-scaffold457-augustus-gene-0.25, maker-scaffold3056-snap-gene-0.28, maker-scaffold2694-augustus-gene-0.26, maker-scaffold7340-snap-gene-0.11, maker-scaffold2071-snap-gene-2.47, maker-scaffold16058-augustus-gene-0.2, maker-scaffold8431-snap-gene-0.25, maker-scaffold16330-snap-gene-0.1, snap_masked-scaffold10485-abinit-gene-0.6, maker-scaffold8624-augustus-gene-0.14, maker-scaffold3050-snap-gene-0.34, snap_masked-scaffold1669-abinit-gene-1.11, maker-scaffold4340-augustus-gene-0.19, maker-scaffold4911-augustus-gene-0.27,
maker-scaffold7167-snap-gene-0.47, maker-scaffold5807-snap-gene-0.41, maker-scaffold1824-augustus-gene-0.42, augustus_masked-scaffold6953-abinit-gene-0.3, maker-scaffold337-snap-gene-0.37, maker-scaffold8457-snap-gene-0.28, maker-scaffold554-augustus-gene-0.28, snap_masked-scaffold555-abinit-gene-1.20, maker-scaffold3784-snap-gene-0.46, maker-scaffold8123-augustus-gene-0.40, maker-scaffold5146-snap-gene-0.14, maker-scaffold2153-snap-gene-1.57, maker-scaffold1064-augustus-gene-0.35, maker-scaffold447-snap-gene-0.21, snap_masked-scaffold376-abinit-gene-0.15, snap_masked-scaffold2598-abinit-gene-1.17, maker-scaffold5714-snap-gene-1.32, maker-scaffold1127-snap-gene-0.39, maker-scaffold6398-augustus-gene-0.29, maker-scaffold1707-snap-gene-0.12, snap_masked-scaffold5567-abinit-gene-2.12, maker-scaffold1664-augustus-gene-0.46, maker-scaffold2443-snap-gene-2.39, maker-scaffold3524-snap-gene-0.26, snap_masked-scaffold2057-abinit-gene-0.16,
augustus_masked-scaffold2055-abinit-gene-0.10, maker-scaffold3316-augustus-gene-0.35, maker-scaffold10091-augustus-gene-0.20, maker-scaffold7356-augustus-gene-0.37, maker-scaffold7284-augustus-gene-1.20, snap_masked-C8517413-abinit-gene-0.1, maker-scaffold3764-augustus-gene-0.29, maker-scaffold1067-snap-gene-0.30, maker-scaffold2557-augustus-gene-1.19, maker-scaffold8816-augustus-gene-0.32, maker-scaffold8439-augustus-gene-0.12, maker-scaffold5619-snap-gene-0.47, maker-scaffold3506-snap-gene-0.41, snap_masked-scaffold1051-abinit-gene-0.46, maker-scaffold4151-augustus-gene-0.33, maker-scaffold5751-augustus-gene-1.17, maker-scaffold280-augustus-gene-2.34, maker-scaffold2961-augustus-gene-0.33, maker-scaffold1280-augustus-gene-1.32, augustus_masked-scaffold2966-abinit-gene-0.3, maker-scaffold1316-snap-gene-2.5, maker-scaffold1314-snap-gene-0.25, maker-scaffold3851-augustus-gene-3.34, maker-scaffold6359-augustus-gene-0.18, maker-scaffold4145-snap-gene-1.21,
maker-scaffold8349-augustus-gene-0.20, maker-scaffold661-augustus-gene-2.33, augustus_masked-scaffold1178-abinit-gene-0.1, maker-scaffold1075-augustus-gene-1.17, maker-scaffold5977-augustus-gene-0.24, maker-scaffold6523-snap-gene-0.47, maker-scaffold5889-augustus-gene-0.31, maker-scaffold4186-snap-gene-0.42, snap_masked-scaffold1824-abinit-gene-0.27, maker-scaffold3333-augustus-gene-0.40, maker-scaffold297-augustus-gene-0.40, maker-scaffold1984-augustus-gene-1.25, maker-scaffold6345-augustus-gene-1.23, maker-scaffold2876-snap-gene-1.35, maker-scaffold9465-snap-gene-0.18, maker-scaffold64-augustus-gene-0.17, maker-scaffold1080-snap-gene-0.32, maker-scaffold376-augustus-gene-0.28, maker-scaffold9119-snap-gene-0.49, maker-scaffold4685-augustus-gene-0.32, maker-scaffold373-augustus-gene-0.25, snap_masked-scaffold6492-abinit-gene-0.42, maker-scaffold8964-augustus-gene-0.29, maker-scaffold62-snap-gene-0.46, snap_masked-scaffold1039-abinit-gene-2.27,
maker-scaffold2530-augustus-gene-0.37, maker-scaffold3698-snap-gene-0.24, maker-scaffold105-snap-gene-1.60, maker-scaffold4416-augustus-gene-0.5, maker-scaffold5831-snap-gene-0.50, maker-scaffold2522-snap-gene-1.19, maker-scaffold6666-snap-gene-0.11, augustus_masked-scaffold1523-abinit-gene-1.1, maker-scaffold5306-augustus-gene-1.33, augustus_masked-scaffold1636-abinit-gene-1.6, maker-scaffold8457-snap-gene-0.29, maker-scaffold7803-augustus-gene-0.8, maker-scaffold21466-augustus-gene-0.2, maker-scaffold7027-augustus-gene-0.27, maker-scaffold404-snap-gene-5.53, snap_masked-scaffold1937-abinit-gene-0.16, maker-scaffold10705-snap-gene-0.16, maker-scaffold3280-augustus-gene-1.30, maker-scaffold3901-augustus-gene-0.27, maker-scaffold3472-augustus-gene-0.23, maker-scaffold4594-snap-gene-0.32, maker-scaffold1334-snap-gene-0.55, maker-scaffold4924-augustus-gene-0.32, maker-scaffold426-snap-gene-1.49, maker-scaffold890-snap-gene-1.28,
maker-scaffold5332-snap-gene-0.37, maker-scaffold496-augustus-gene-0.24, maker-scaffold2533-augustus-gene-1.33, maker-scaffold2378-augustus-gene-0.21, snap_masked-scaffold9343-abinit-gene-0.4, maker-scaffold7746-augustus-gene-0.22, maker-scaffold598-snap-gene-0.42, maker-scaffold13677-augustus-gene-0.4, maker-scaffold1580-augustus-gene-1.38, maker-scaffold7242-snap-gene-0.26, maker-scaffold1327-augustus-gene-5.48, maker-scaffold7488-snap-gene-0.26, maker-scaffold16056-augustus-gene-0.14, maker-scaffold21370-snap-gene-0.0, maker-scaffold14055-snap-gene-0.4, maker-scaffold1465-snap-gene-0.0, snap_masked-scaffold256-abinit-gene-1.22, snap_masked-scaffold4685-abinit-gene-0.25, maker-scaffold4061-augustus-gene-0.8, maker-scaffold1405-augustus-gene-1.50, maker-scaffold733-snap-gene-1.19, snap_masked-scaffold4633-abinit-gene-0.11, maker-scaffold3579-snap-gene-1.31, maker-scaffold1946-snap-gene-0.48, maker-scaffold1071-augustus-gene-1.20,
maker-scaffold1654-snap-gene-0.37, maker-scaffold7076-augustus-gene-1.6, maker-scaffold1125-augustus-gene-0.31, maker-scaffold3941-snap-gene-0.37, maker-scaffold2779-snap-gene-1.59, maker-scaffold5550-snap-gene-2.15, augustus_masked-scaffold1419-abinit-gene-0.2, maker-scaffold2950-snap-gene-0.34, maker-scaffold4076-snap-gene-0.42, maker-scaffold1902-augustus-gene-0.33, maker-scaffold7216-snap-gene-0.37, maker-scaffold9558-augustus-gene-0.21, maker-scaffold1346-augustus-gene-2.40, maker-scaffold12064-snap-gene-0.18, snap_masked-scaffold282-abinit-gene-0.20, maker-scaffold5499-snap-gene-0.36, maker-scaffold473-snap-gene-2.25, maker-scaffold756-augustus-gene-1.47, maker-scaffold1559-augustus-gene-0.19, maker-scaffold6992-snap-gene-0.11, maker-scaffold4836-augustus-gene-1.15, maker-scaffold15530-augustus-gene-0.10, snap_masked-scaffold8670-abinit-gene-0.4, maker-scaffold282-snap-gene-1.42, maker-scaffold3911-augustus-gene-1.24,
maker-scaffold13217-augustus-gene-0.17, maker-scaffold6887-augustus-gene-0.35, maker-scaffold1506-augustus-gene-0.19, maker-scaffold7638-augustus-gene-0.5, augustus_masked-scaffold6535-abinit-gene-0.6, maker-scaffold1536-snap-gene-3.43, augustus_masked-scaffold12490-abinit-gene-0.0, maker-scaffold2732-snap-gene-0.31, maker-scaffold4897-augustus-gene-0.20, maker-scaffold17955-augustus-gene-0.24, augustus_masked-scaffold7069-abinit-gene-2.1, maker-scaffold5567-snap-gene-0.40, maker-scaffold196-snap-gene-0.41, maker-scaffold10638-augustus-gene-0.43, augustus_masked-scaffold10287-abinit-gene-0.7, augustus_masked-scaffold4353-abinit-gene-1.2, maker-scaffold1859-augustus-gene-1.32, maker-scaffold1290-snap-gene-1.39, maker-scaffold4990-augustus-gene-0.21, maker-scaffold3746-snap-gene-0.22, maker-scaffold633-augustus-gene-2.24, maker-scaffold9182-snap-gene-1.22, snap_masked-scaffold3590-abinit-gene-0.23, maker-scaffold2885-augustus-gene-0.21, maker-scaffold2871-augustus-gene-1.37,
maker-scaffold3460-augustus-gene-0.35, maker-scaffold6447-snap-gene-0.31, maker-scaffold7356-augustus-gene-0.39, maker-scaffold5240-augustus-gene-1.33, maker-scaffold16781-augustus-gene-0.4, maker-scaffold1260-snap-gene-0.47, maker-scaffold1614-snap-gene-2.23, maker-scaffold5186-augustus-gene-0.26, maker-scaffold18841-augustus-gene-0.4, maker-scaffold159-augustus-gene-0.31, augustus_masked-scaffold7688-abinit-gene-0.4, maker-scaffold82-snap-gene-0.29, maker-scaffold12271-augustus-gene-0.14, maker-scaffold5345-augustus-gene-0.30, maker-scaffold3413-snap-gene-0.50, maker-scaffold574-augustus-gene-1.29, maker-scaffold1505-augustus-gene-0.11, augustus_masked-scaffold1071-abinit-gene-0.0, maker-scaffold2003-augustus-gene-2.37, maker-scaffold1523-augustus-gene-3.43, maker-scaffold2714-snap-gene-0.45, maker-scaffold3392-augustus-gene-0.54, maker-scaffold1945-augustus-gene-0.36, maker-scaffold3674-snap-gene-0.41, maker-scaffold1429-snap-gene-0.31,
maker-scaffold5311-snap-gene-2.32, maker-scaffold4056-augustus-gene-1.41, maker-scaffold7126-augustus-gene-0.39, maker-scaffold1073-snap-gene-0.37, maker-scaffold3648-augustus-gene-0.19, maker-scaffold2566-augustus-gene-1.50, snap_masked-scaffold5811-abinit-gene-0.13, maker-scaffold10694-snap-gene-0.23, maker-scaffold105-augustus-gene-4.52, maker-scaffold4231-augustus-gene-0.20, maker-scaffold4172-snap-gene-0.37, maker-scaffold15942-snap-gene-0.27, augustus_masked-scaffold12004-abinit-gene-0.0, maker-scaffold1266-snap-gene-0.21, maker-scaffold4766-snap-gene-0.42, maker-scaffold8463-snap-gene-0.57, maker-scaffold12628-augustus-gene-0.18, maker-scaffold4427-augustus-gene-0.27, maker-scaffold11318-snap-gene-0.8, maker-scaffold2563-augustus-gene-1.16, maker-scaffold6571-snap-gene-1.24, maker-scaffold1276-snap-gene-0.16, maker-scaffold3081-augustus-gene-0.26, maker-scaffold8942-augustus-gene-0.12, maker-scaffold14935-augustus-gene-0.17,
maker-scaffold2760-snap-gene-1.43, maker-scaffold389-snap-gene-3.19, maker-scaffold957-augustus-gene-0.37, maker-scaffold465-snap-gene-0.33, snap_masked-scaffold9112-abinit-gene-0.16, maker-scaffold15706-snap-gene-0.38, maker-scaffold3771-augustus-gene-0.41, augustus_masked-scaffold11003-abinit-gene-0.4, maker-scaffold2727-augustus-gene-0.33, snap_masked-scaffold2845-abinit-gene-0.27, maker-scaffold2715-snap-gene-0.15, snap_masked-scaffold6345-abinit-gene-0.26, maker-scaffold5482-augustus-gene-0.39, maker-scaffold4175-snap-gene-1.36, maker-scaffold1757-augustus-gene-2.55, maker-scaffold5539-snap-gene-0.39, maker-scaffold1785-snap-gene-1.8, maker-scaffold3119-augustus-gene-0.28, maker-scaffold17332-snap-gene-0.5, augustus_masked-scaffold3550-abinit-gene-3.1, maker-scaffold3376-snap-gene-0.18, maker-scaffold3965-snap-gene-1.35, augustus_masked-scaffold14418-abinit-gene-0.0, maker-scaffold3909-snap-gene-0.34, maker-scaffold5550-snap-gene-1.45,
augustus_masked-scaffold346-abinit-gene-1.2, maker-scaffold7484-augustus-gene-0.2, maker-scaffold2950-augustus-gene-1.45, maker-scaffold574-snap-gene-1.35, maker-scaffold867-snap-gene-1.30, maker-scaffold5668-snap-gene-0.35, maker-scaffold5068-snap-gene-0.27, maker-scaffold6048-augustus-gene-1.34, maker-scaffold3677-snap-gene-0.44, maker-scaffold7251-snap-gene-0.14, maker-scaffold17701-snap-gene-0.11, maker-scaffold4260-augustus-gene-0.24, snap_masked-scaffold5157-abinit-gene-0.7, snap_masked-scaffold5884-abinit-gene-1.29, maker-scaffold2276-snap-gene-1.13, snap_masked-scaffold401-abinit-gene-1.27, augustus_masked-scaffold51-abinit-gene-1.2, maker-scaffold11899-snap-gene-0.31, maker-scaffold8314-augustus-gene-0.29, maker-scaffold643-augustus-gene-2.35, maker-scaffold2485-augustus-gene-0.35, snap_masked-scaffold1510-abinit-gene-0.20, maker-scaffold2972-augustus-gene-1.57, maker-scaffold2694-snap-gene-1.33, maker-scaffold5971-augustus-gene-0.16,
augustus_masked-scaffold1257-abinit-gene-0.10, maker-scaffold8583-snap-gene-1.7, maker-scaffold1075-augustus-gene-0.29, augustus_masked-scaffold525-abinit-gene-0.3, maker-scaffold3949-snap-gene-0.28, augustus_masked-scaffold8228-abinit-gene-0.10, augustus_masked-scaffold1407-abinit-gene-3.0, maker-scaffold2452-augustus-gene-1.44, maker-scaffold1702-snap-gene-0.44, snap_masked-scaffold3180-abinit-gene-1.21, snap_masked-scaffold354-abinit-gene-0.26, maker-scaffold119-snap-gene-1.48, maker-scaffold9044-augustus-gene-0.21, maker-scaffold5652-augustus-gene-0.16, maker-scaffold3779-augustus-gene-0.16, snap_masked-scaffold7388-abinit-gene-0.26, maker-scaffold8089-augustus-gene-0.48, maker-scaffold3293-snap-gene-0.55, maker-scaffold214-augustus-gene-0.34, maker-scaffold19368-augustus-gene-0.5, maker-scaffold390-snap-gene-1.34, augustus_masked-scaffold1590-abinit-gene-0.1, maker-scaffold4954-snap-gene-0.6, maker-scaffold2891-augustus-gene-0.23, maker-scaffold7689-augustus-gene-0.49,
maker-scaffold1510-augustus-gene-2.28, maker-scaffold786-snap-gene-2.29, maker-scaffold3633-augustus-gene-0.11, snap_masked-scaffold2636-abinit-gene-2.29, augustus_masked-scaffold169-abinit-gene-0.4, maker-scaffold2940-snap-gene-1.17, maker-scaffold6156-snap-gene-0.8, maker-scaffold555-snap-gene-1.56, maker-scaffold2845-augustus-gene-0.41, augustus_masked-scaffold11999-abinit-gene-0.2, maker-scaffold3605-snap-gene-0.24, snap_masked-scaffold15924-abinit-gene-0.7, maker-scaffold6285-snap-gene-0.35, maker-scaffold1429-augustus-gene-2.40, snap_masked-scaffold2972-abinit-gene-1.33, maker-scaffold4305-augustus-gene-0.34, maker-scaffold282-augustus-gene-1.33, maker-scaffold8047-augustus-gene-0.6, maker-scaffold1156-augustus-gene-2.28, maker-scaffold5876-snap-gene-0.40
